AGORA2 Roseburia hominis ERR1022292: Pentose phosphate pathway
Organism: Roseburia hominis ERR1022292
16 reactions and 37 genes.

reaction | equation | compartment | EC | gene rule | PMID
2-dehydro-3-deoxy-D-gluconate-6-phosphate | 2-Dehydro-3-deoxy-D-gluconate 6-phosphate ⇌ Glyceraldehyde 3-phosphate + Pyruvate | cytosol | 4.1.2.14 | ERR1022292.contigs.RAST.CDS.4420 and ERR1022292.contigs.RAST.CDS.4420 | -
2-Deoxy-D-ribose-5-phosphate acetaldehyde-lyase | 2-deoxy-D-ribose 5-phosphate(2-) ⇌ Acetaldehyde + Glyceraldehyde 3-phosphate | cytosol | 4.1.2.4 | ERR1022292.contigs.RAST.CDS.4772 or ERR1022292.contigs.RAST.CDS.2163 or ERR1022292.contigs.RAST.CDS.5049 | -
Transaldolase | Glyceraldehyde 3-phosphate + Sedoheptulose 7-phosphate ⇌ D-Erythrose 4-phosphate + D-Fructose 6-phosphate | cytosol | 2.2.1.2 | ERR1022292.contigs.RAST.CDS.6 or ERR1022292.contigs.RAST.CDS.5436 or ERR1022292.contigs.RAST.CDS.1936 or ERR1022292.contigs.RAST.CDS.4361 | -
Sedoheptulose 1,7-bisphosphate D-glyceraldehyde-3-phosphate-lyase | Sedoheptulose 1,7-bisphosphate ⇌ Dihydroxyacetone phosphate + D-Erythrose 4-phosphate | cytosol | 4.1.2.13 | ERR1022292.contigs.RAST.CDS.4864 or ERR1022292.contigs.RAST.CDS.4279 | -
Transketolase | D-Erythrose 4-phosphate + D-xylulose 5-phosphate(2-) ⇌ D-Fructose 6-phosphate + Glyceraldehyde 3-phosphate | cytosol | 2.2.1.1 | (ERR1022292.contigs.RAST.CDS.5843 or ERR1022292.contigs.RAST.CDS.5899) or (ERR1022292.contigs.RAST.CDS.4359 or ERR1022292.contigs.RAST.CDS.5649) or (ERR1022292.contigs.RAST.CDS.4360 or ERR1022292.contigs.RAST.CDS.5648) | -
Transketolase | alpha-D-Ribose 5-phosphate + D-xylulose 5-phosphate(2-) ⇌ Glyceraldehyde 3-phosphate + Sedoheptulose 7-phosphate | cytosol | 2.2.1.1 | (ERR1022292.contigs.RAST.CDS.5843 or ERR1022292.contigs.RAST.CDS.5899) or (ERR1022292.contigs.RAST.CDS.5649 or ERR1022292.contigs.RAST.CDS.4359) or (ERR1022292.contigs.RAST.CDS.5648 or ERR1022292.contigs.RAST.CDS.4360) | -
ATPSedoheptulose 7-phosphate 1-phosphotransferase | ATP + Sedoheptulose 7-phosphate → ADP + H+ + Sedoheptulose 1,7-bisphosphate | cytosol | 2.7.1.11 | ERR1022292.contigs.RAST.CDS.1970 or ERR1022292.contigs.RAST.CDS.5643 or ERR1022292.contigs.RAST.CDS.906 or ERR1022292.contigs.RAST.CDS.152 or ERR1022292.contigs.RAST.CDS.3775 or ERR1022292.contigs.RAST.CDS.5511 or ERR1022292.contigs.RAST.CDS.4472 | -
6-Phosphogluconolactonase | 6-phospho-D-glucono-1,5-lactone + H2O → 6-Phospho-D-gluconate + H+ | cytosol | 3.1.1.31 | ERR1022292.contigs.RAST.CDS.295 or ERR1022292.contigs.RAST.CDS.1486 or ERR1022292.contigs.RAST.CDS.4090 | -
Phosphopentomutase | alpha-D-Ribose 1-phosphate ⇌ alpha-D-Ribose 5-phosphate | cytosol | 5.4.2.-, 5.4.2.2, 5.4.2.7 | ERR1022292.contigs.RAST.CDS.1275 or ERR1022292.contigs.RAST.CDS.2957 | -
Phosphoribosylpyrophosphate Synthetase | ATP + alpha-D-Ribose 5-phosphate ⇌ AMP + H+ + 5-Phospho-alpha-D-ribose 1-diphosphate | cytosol | 2.7.6.1 | ERR1022292.contigs.RAST.CDS.2300 or ERR1022292.contigs.RAST.CDS.4580 | -
Ribose-5-Phosphate Isomerase | alpha-D-Ribose 5-phosphate ⇌ D-ribulose 5-phosphate(2-) | cytosol | 5.3.1.6 | ERR1022292.contigs.RAST.CDS.391 or (ERR1022292.contigs.RAST.CDS.333 or ERR1022292.contigs.RAST.CDS.4010) | -
Ribulose 5-Phosphate 3-Epimerase | D-ribulose 5-phosphate(2-) ⇌ D-xylulose 5-phosphate(2-) | cytosol | 5.1.3.1 | ERR1022292.contigs.RAST.CDS.2883 or ERR1022292.contigs.RAST.CDS.2744 | -
D-Ribulokinase | ATP + D-ribulose → ADP + H+ + D-ribulose 5-phosphate(2-) | cytosol | 2.7.1.47 | ERR1022292.contigs.RAST.CDS.4364 | -
L-ribulokinase (L-ribulose) | ATP + L-Ribulose → ADP + H+ + L-Ribulose 5-phosphate | cytosol | 2.7.1.16 | ERR1022292.contigs.RAST.CDS.4364 | -
Xylulokinase | ATP + D-xylulose → ADP + H+ + D-xylulose 5-phosphate(2-) | cytosol | 2.7.1.17 | ERR1022292.contigs.RAST.CDS.1213 | -
2-Deoxy-D-Ribose 1-Phosphate 1, 5-Phosphomutase Ec:5.4.2.7 | 2-Deoxy-D-ribose 1-phosphate ⇌ 2-deoxy-D-ribose 5-phosphate(2-) | cytosol | 5.4.2.7 | ERR1022292.contigs.RAST.CDS.1275 or ERR1022292.contigs.RAST.CDS.2957 | -

Genes: ERR1022292.contigs.RAST.CDS.4772, ERR1022292.contigs.RAST.CDS.2163, ERR1022292.contigs.RAST.CDS.5049, ERR1022292.contigs.RAST.CDS.4420, ERR1022292.contigs.RAST.CDS.4864, ERR1022292.contigs.RAST.CDS.4279, ERR1022292.contigs.RAST.CDS.1970, ERR1022292.contigs.RAST.CDS.5643, ERR1022292.contigs.RAST.CDS.906, ERR1022292.contigs.RAST.CDS.152, ERR1022292.contigs.RAST.CDS.3775, ERR1022292.contigs.RAST.CDS.5511, ERR1022292.contigs.RAST.CDS.4472, ERR1022292.contigs.RAST.CDS.295, ERR1022292.contigs.RAST.CDS.1486, ERR1022292.contigs.RAST.CDS.4090, ERR1022292.contigs.RAST.CDS.1275, ERR1022292.contigs.RAST.CDS.2957, ERR1022292.contigs.RAST.CDS.2300, ERR1022292.contigs.RAST.CDS.4580, ERR1022292.contigs.RAST.CDS.4364, ERR1022292.contigs.RAST.CDS.2883, ERR1022292.contigs.RAST.CDS.2744, ERR1022292.contigs.RAST.CDS.391, ERR1022292.contigs.RAST.CDS.333, ERR1022292.contigs.RAST.CDS.4010, ERR1022292.contigs.RAST.CDS.6, ERR1022292.contigs.RAST.CDS.5436, ERR1022292.contigs.RAST.CDS.1936, ERR1022292.contigs.RAST.CDS.4361, ERR1022292.contigs.RAST.CDS.5843, ERR1022292.contigs.RAST.CDS.5899, ERR1022292.contigs.RAST.CDS.5649, ERR1022292.contigs.RAST.CDS.4359, ERR1022292.contigs.RAST.CDS.5648, ERR1022292.contigs.RAST.CDS.4360, ERR1022292.contigs.RAST.CDS.1213